p53 signaling pathway - Leucoraja erinaceus (little skate)
KEGG pathway leri04115
Organism: Leucoraja erinaceus (little skate) (Eukaryotes > Animals > other Vertebrates > Cartilaginous fishes)
The steps and any description are KEGG's general ones. This genome's genes are matched to them by orthology.
Class: Cellular Processes > Cell growth and death

p53 activation is induced by a number of stress signals, including DNA damage, oxidative stress and activated oncogenes. The p53 protein is employed as a transcriptional activator of p53-regulated genes. This results in three major outputs; cell cycle arrest, cellular senescence or apoptosis. Other p53-regulated gene functions communicate with adjacent cells, repair the damaged DNA or set up positive and negative feedback loops that enhance or attenuate the functions of the p53 protein and integrate these stress responses with other signal transduction pathways.

[Interactions and regulation (reference wiring, genes placed by orthology)]
- cdkn1a inhibits the complex of cdk4/cdk6/129710312 [CDK6] + ccnd1/ccnd3/129707749 [CCND2] and the complex of cdk2/129698561 [CDK2] + ccne2/ccne1.
- atm activates chek2 by phosphorylation.
- atr activates chek1 by phosphorylation.
- gadd45ga/129701016 [GADD45]/129711109 [GADD45] inhibits the complex of cdk1 + ccnb1/ccnb2/129695062 [CCNB1].
- 129698865 [CASP8] activates casp3b.
- siva1 inhibits bcl2l1 and bcl2b.
- bcl2b inhibits zgc:153993/129713845 [BAX].
- bcl2l1 inhibits zgc:153993/129713845 [BAX].
- siah1 acts indirectly on 129698706 [CYC]/129711636 [CYC].
- 129698706 [CYC]/129711636 [CYC] activates casp9.
- casp9 activates casp3b.
- 129706074 [BID] acts indirectly on 129698706 [CYC]/129711636 [CYC].
- apaf1 activates casp9.
- mdm4 activates mdm2.
- igfbp3 inhibits igf1/129708784 [IGF1].

[Genes]
- 129694998: plasminogen activator inhibitor 1 [K03982]
- 129695062: G2/mitotic-specific cyclin-B1 [K05868]
- ccnb1 (129695077): G2/mitotic-specific cyclin-B1 isoform X1 [K05868]
- casp3b (129695247): caspase-3b [K02187; EC 3.4.22.56]
- gadd45ga (129695693): growth arrest and DNA-damage-inducible, gamma a [K04402]
- ccne2 (129696159): G1/S-specific cyclin-E2 isoform X1 [K06626]
- adgrb1a (129696210): adhesion G protein-coupled receptor B1 isoform X1 [K04596]
- sesn1 (129696887): sestrin-1 isoform X1 [K10141]
- 129697083: ribonucleoside-diphosphate reductase subunit M2 [K10808; EC 1.17.4.1]
- atm (129698126): LOW QUALITY PROTEIN: serine-protein kinase ATM [K04728; EC 2.7.11.1]
- 129698273: sestrin 1/3 [K10141]
- 129698561: cyclin-dependent kinase 2-like isoform X1 [K02206; EC 2.7.11.22]
- 129698706: cytochrome c [K08738]
- rprma (129698796): protein reprimo A [K10128]
- 129698865: caspase-8-like isoform X1 [K04398; EC 3.4.22.61]
- steap3 (129699013): metalloreductase STEAP3 isoform X1 [K10142; EC 1.16.1.-]
- perp (129699432): p53 apoptosis effector related to PMP-22 [K10136]
- ccng2 (129699592): cyclin-G2 [K10146]
- siva1 (129700287): apoptosis regulatory protein Siva [K22744]
- thbs1b (129700340): thrombospondin-1 [K16857]
- 129701016: growth arrest and DNA-damage-inducible protein [K04402]
- cop1 (129701086): E3 ubiquitin-protein ligase COP1 [K10143; EC 2.3.2.27]
- gorab (129701117): RAB6-interacting golgin isoform X1 [K19748]
- ccng1 (129701841): cyclin-G1 [K10145]
- 129702359: sestrin 1/3 [K10141]
- rchy1 (129702442): RING finger and CHY zinc finger domain-containing protein 1 [K10144; EC 2.3.2.27]
- atr (129703311): serine/threonine-protein kinase ATR [K06640; EC 2.7.11.1]
- zmat3 (129703639): zinc finger matrin-type protein 3 isoform X1 [K10137]
- cdk1 (129704234): cyclin-dependent kinase 1 [K02087; EC 2.7.11.22, 2.7.11.23]
- ptenb (129704256): phosphatidylinositol 3,4,5-trisphosphate 3-phosphatase and dual-specificity protein phosphatase PTEN [K01110; EC 3.1.3.16, 3.1.3.48, 3.1.3.67]
- 129704265: tumor necrosis factor receptor superfamily member 6 [K04390]
- shisa10.1 (129704860): protein shisa-5 isoform X1 [K10135]
- ccne1 (129704975): G1/S-specific cyclin-E1 [K06626]
- siah1 (129705015): E3 ubiquitin-protein ligase Siah1 [K04506; EC 2.3.2.27]
- ccnd1 (129705590): G1/S-specific cyclin-D1 [K04503]
- zgc:153993 (129705596): apoptosis regulator BAX [K02159]
- pidd1 (129705842): p53-induced death domain-containing protein 1 [K10130]
- cd82b (129705897): CD82 molecule b [K06509]
- 129706074: BH3 interacting domain death agonist [K04726]
- igf1 (129706324): insulin-like growth factor I [K05459]
- mdm2 (129706415): E3 ubiquitin-protein ligase Mdm2 [K06643; EC 2.3.2.27]
- tsc2 (129706968): tuberin isoform X1 [K07207]
- bcl2l1 (129707227): bcl-2-like protein 1 [K04570]
- apaf1 (129707730): apoptotic protease-activating factor 1 isoform X1 [K02084]
- 129707749: G1/S-specific cyclin-D2 [K10151]
- 129708784: insulin-like growth factor 1 [K05459]
- cdkn1a (129708793): cyclin-dependent kinase inhibitor 1 [K06625]
- ccnd3 (129708916): G1/S-specific cyclin-D3 isoform X1 [K10151]
- mdm4 (129708920): protein Mdm4 isoform X1 [K10127]
- chek2 (129709207): serine/threonine-protein kinase Chk2 [K06641; EC 2.7.11.1]
- rrm2l (129709752): ribonucleoside-diphosphate reductase subunit M2 [K10808; EC 1.17.4.1]
- 129709936: sestrin 2 [K20394]
- igfbp3 (129710303): insulin-like growth factor-binding protein 3 [K10138]
- 129710312: cyclin-dependent kinase 6-like [K02091; EC 2.7.11.22]
- ppm1da (129710593): protein phosphatase, Mg2+/Mn2+ dependent, 1Da [K10147; EC 3.1.3.16]
- 129711109: growth arrest and DNA-damage-inducible protein [K04402]
- casp9 (129711508): caspase-9 [K04399; EC 3.4.22.62]
- bcl2b (129711578): apoptosis regulator Bcl-2 isoform X1 [K02161]
- 129711636: cytochrome c [K08738]
- tp73 (129711772): tumor protein p73 isoform X1 [K10148]
- ei24 (129712428): etoposide-induced protein 2.4 homolog [K10134]
- cdk6 (129712430): cyclin-dependent kinase 6 [K02091; EC 2.7.11.22]
- chek1 (129712431): serine/threonine-protein kinase Chk1 [K02216; EC 2.7.11.1]
- ccnb2 (129712632): G2/mitotic-specific cyclin-B2 isoform X1 [K21770]
- 129712913: apoptosis-inducing factor 2 [K22745]
- 129712914: apoptosis-inducing factor 2 [K22745]
- 129713845: apoptosis regulator BAX-like isoform X1 [K02159]
- cdk2 (129714694): cyclin-dependent kinase 2 isoform X1 [K02206; EC 2.7.11.22]
- cdk4 (129714770): cyclin-dependent kinase 4 isoform X1 [K02089; EC 2.7.11.22]

[Related pathways]
- Cell cycle; Apoptosis; Cellular senescence
